Focal adhesion
Canis familiaris pathway, WikiPathways WP306
This pathway was inferred from Homo sapiens pathway WP306.gpml (WP306_r140479) with a 97.0% conversion rate.
Classified as: cell adhesion signaling pathway

Cell-matrix adhesions play essential roles in important biological processes including cell motility, cell proliferation, cell differentiation, regulation of gene expression and cell survival. At the cell-extracellular matrix contact points, specialized structures are formed and termed focal adhesions, where bundles of actin filaments are anchored to transmembrane receptors of the integrin family through a multi-molecular complex of junctional plaque proteins. Some of the constituents of focal adhesions participate in the structural link between membrane receptors and the actin cytoskeleton, while others are signalling molecules, including different protein kinases and phosphatases, their substrates, and various adapter proteins. Integrin signaling is dependent upon the non-receptor tyrosine kinase activities of the FAK and src proteins as well as the adaptor protein functions of FAK, src and Shc to initiate downstream signaling events. These signalling events culminate in reorganization of the actin cytoskeleton; a prerequisite for changes in cell shape and motility, and gene expression. Similar morphological alterations and modulation of gene expression are initiated by the binding of growth factors to their respective receptors, emphasizing the considerable crosstalk between adhesion- and growth factor-mediated signalling.

Proteins on this pathway have targeted assays available via the CPTAC Assay Portal

Protein phosphorylation sites were added based on information from PhosphoSitePlus (R), www.phosphosite.org.

Interactions:
- ARHGAP5 {P} -| RHOA
- RHOA -> DIAPH1
- RHOA -> (ROCK1, ROCK2)
- RHOA -> PIP5K1C
- DIAPH1 -> Stress fiber-FA formation (dashed line)
- DIAPH1 -> ACTB (dashed line)
- (ROCK1, ROCK2) -> (MYL5 {P}, MYLPF (MYL11) {P}, MYL7 {P}, MYL10 {P}, MYL12A {P}, MYL12B {P}, MYL2 {P}, MYL9 {P})
- (ROCK1, ROCK2) -| (PPP1R12A, PPP1R12B, PPP1R12C, PPP1CA, PPP1CB, PPP1CC)
- (MYL5 {P}, MYLPF (MYL11) {P}, MYL7 {P}, MYL10 {P}, MYL12A {P}, MYL12B {P}, MYL2 {P}, MYL9 {P}) -> ACTB
- (PPP1R12A, PPP1R12B, PPP1R12C, PPP1CA, PPP1CB, PPP1CC) -| (MYL5 {P}, MYLPF (MYL11) {P}, MYL7 {P}, MYL10 {P}, MYL12A {P}, MYL12B {P}, MYL2 {P}, MYL9 {P})
- PIP5K1C -> PIP2
- PIP2 -> VCL
- PIP2 -> ACTB (dashed line)
- VCL is linked to (FLNA, PXN {P}, ACTN4, TLN1, ACTN1, FLNB, FLNC, TLN2)
- (LAMA1, COL1A1, VTN, THBS3, COL4A4, THBS1, THBS4, LAMA2, TNR, RELN, IBSP, SPP1, COL6A2, LAMA5, LAMB1, CHAD, COMP, TNC, LAMC3, LAMB2, LAMA3, COL4A2, COL1A2, COL5A3, LAMA4, COL2A1, LAMB3, COL5A2, COL4A6, THBS2, LAMC1, FN1, LAMC2, TNN, TNXB, VWF, COL4A1) -> (ITGB6, ITGA10, ITGB8, ITGA6, ITGA2, ITGA5, ITGAV, ITGB1, ITGA4, ITGA2B, ITGA9, ITGA8, ITGB7, ITGA3, ITGA1, ITGA7, ITGB5, ITGA11, ITGB4, ITGB3)
- (ITGB6, ITGA10, ITGB8, ITGA6, ITGA2, ITGA5, ITGAV, ITGB1, ITGA4, ITGA2B, ITGA9, ITGA8, ITGB7, ITGA3, ITGA1, ITGA7, ITGB5, ITGA11, ITGB4, ITGB3) is linked to EMP2
- ACTN1 is linked to ZYX
- ITGA10 is linked to (FLNA, PXN {P}, ACTN4, TLN1, ACTN1, FLNB, FLNC, TLN2)
- ITGA10 -> SRC {P at Tyr419}
- SRC {P at Tyr419} -> (ARHGAP5 {P}, ARHGAP35 {P})
- ITGA11 -> (PRKCA, PRKCB, PRKCG)
- ITGA11 -> PTK2 {P at Tyr397, P at Tyr861, P at Tyr925}
- (PRKCA, PRKCB, PRKCG) -> PTK2 {P at Tyr397, P at Tyr861, P at Tyr925}
- PTK2 {P at Tyr397, P at Tyr861, P at Tyr925} -> RASGRF1 {P}
- PTK2 {P at Tyr397, P at Tyr861, P at Tyr925} <-> SRC {P at Tyr419}
- PTK2 {P at Tyr397, P at Tyr861, P at Tyr925} -> CAPN2 (dashed line)
- PTK2 {P at Tyr397, P at Tyr861, P at Tyr925} -> PXN {P}
- PTK2 {P at Tyr397, P at Tyr861, P at Tyr925} -> PIK3R1:PIK3R3 (LOC100856339):PIK3R2:PIK3CA:PIK3CB:PIK3CD complex
- PTK2 {P at Tyr397, P at Tyr861, P at Tyr925} -> BCAR1 {P}
- PTK2 {P at Tyr397, P at Tyr861, P at Tyr925} -> (SHC3 {P}, SHC1 {P}, SHC2 {P}, SHC4 {P})
- PTK2 {P at Tyr397, P at Tyr861, P at Tyr925} -> GRB2
- RASGRF1 {P} -> RHOA
- CAPN2 -| TLN1
- TLN1 is linked to VCL
- PXN {P} -> ACTB (dashed line)
- PIK3R1:PIK3R3 (LOC100856339):PIK3R2:PIK3CA:PIK3CB:PIK3CD complex -> PIP3
- PIP3 -> PDPK1
- PIP3 -> (AKT2 {P}, AKT1 {P at Ser473, P at Thr308}, AKT3 {P})
- PIP3 -> ILK
- PIP3 -> (VAV1, VAV2, VAV3)
- PDPK1 -> (AKT2 {P}, AKT1 {P at Ser473, P at Thr308}, AKT3 {P})
- (AKT2 {P}, AKT1 {P at Ser473, P at Thr308}, AKT3 {P}) -| GSK3B {P at Ser9}
- (AKT2 {P}, AKT1 {P at Ser473, P at Thr308}, AKT3 {P}) -> [PI3K-Akt signaling pathway] (dashed line)
- GSK3B {P at Ser9} -| CTNNB1 {P}
- CTNNB1 {P} drives transcription or translation of (CCND2, CCND1, CCND3)
- [PI3K-Akt signaling pathway] -> Cell survival [nucleus] (dashed line)
- ILK is linked to (PARVB, VCL, PARVA, PARVG)
- ILK is linked to PXN {P}
- ILK -> (AKT2 {P}, AKT1 {P at Ser473, P at Thr308}, AKT3 {P})
- (PARVB, VCL, PARVA, PARVG) is linked to ACTB
- (VAV1, VAV2, VAV3) -> (RAC1, RAC3, RAC2)
- (RAC1, RAC3, RAC2) -> (PAK3, PAK6, BUB1B, PAK4, PAK1, PAK2)
- (PAK3, PAK6, BUB1B, PAK4, PAK1, PAK2) -| (MYLK {P}, MYLK2 {P}, MYLK3 {P}, MYLK4 {P})
- (PAK3, PAK6, BUB1B, PAK4, PAK1, PAK2) -> RAF1 {P at Thr491, P at Ser338}
- (PAK3, PAK6, BUB1B, PAK4, PAK1, PAK2) -> MAP2K1 {P at Ser298, P at Ser222, P at Ser218}
- (MYLK {P}, MYLK2 {P}, MYLK3 {P}, MYLK4 {P}) -> (MYL5 {P}, MYLPF (MYL11) {P}, MYL7 {P}, MYL10 {P}, MYL12A {P}, MYL12B {P}, MYL2 {P}, MYL9 {P})
- RAF1 {P at Thr491, P at Ser338} -> FA turnover (dashed line)
- RAF1 {P at Thr491, P at Ser338} -> MAP2K1 {P at Ser298, P at Ser222, P at Ser218}
- RAF1 {P at Thr491, P at Ser338} -| BAD {P at Ser118, P at Ser75, P at Ser99}
- MAP2K1 {P at Ser298, P at Ser222, P at Ser218} -> (MAPK3 {P at Thr202, P at Tyr204}, MAPK1 {P at Thr185, P at Ser246, P at Tyr187, P at Ser248})
- MAP2K1 {P at Ser298, P at Ser222, P at Ser218} -| BAD {P at Ser118, P at Ser75, P at Ser99}
- (MAPK3 {P at Thr202, P at Tyr204}, MAPK1 {P at Thr185, P at Ser246, P at Tyr187, P at Ser248}) -> ELK1 {P at Ser383, P at Ser389}
- (MAPK3 {P at Thr202, P at Tyr204}, MAPK1 {P at Thr185, P at Ser246, P at Tyr187, P at Ser248}) -> BCL2 {P}
- ELK1 {P at Ser383, P at Ser389} drives transcription or translation of (CCND2, CCND1, CCND3)
- ELK1 {P at Ser383, P at Ser389} drives transcription or translation of (XIAP, BIRC3, BIRC2)
- BCL2 {P} -> Cell survival [nucleus] (dashed line)
- BCAR1 {P} -> (CRK, CRKL)
- (CRK, CRKL) -> DOCK1
- (CRK, CRKL) -> RAPGEF1
- DOCK1 -> (RAC1, RAC3, RAC2)
- RAPGEF1 -> (RAP1B, RAP1A)
- (RAP1B, RAP1A) -> BRAF
- BRAF -> MAP2K1 {P at Ser298, P at Ser222, P at Ser218}
- (SHC3 {P}, SHC1 {P}, SHC2 {P}, SHC4 {P}) -> GRB2
- GRB2 -> SOS1
- SOS1 -> HRAS
- HRAS -> RAF1 {P at Thr491, P at Ser338}
- ITGAV is linked to (CAV1, CAV3, CAV2)
- (CAV1, CAV3, CAV2) -> FYN
- FYN -> (SHC3 {P}, SHC1 {P}, SHC2 {P}, SHC4 {P})
- PTEN -| PTK2 {P at Tyr397, P at Tyr861, P at Tyr925}
- PTEN -| PIP3
- CDC42 (LOC403934) -> ACTB (dashed line)
- CDC42 (LOC403934) -> (PAK3, PAK6, BUB1B, PAK4, PAK1, PAK2)
- CDC42 (LOC403934) -> RAC1 (dashed line)
- RAC1 -> ACTB (dashed line)
- RAC3 -> (MAPK8 {P}, MAPK9 {P}, MAPK10 {P}) (dashed line)
- (MAPK8 {P}, MAPK9 {P}, MAPK10 {P}) -> JUN {P}
- JUN {P} drives transcription or translation of (CCND2, CCND1, CCND3)
- (HGF, PDGFD, VEGFA, VEGFD, EGF, VEGFB, IGF1, PGF, PDGFA, PDGFC, VEGFC, PDGFB) -> Receptor tyrosine kinases (PDGFRA, FGR, TNK2, MET, KDR, FLT1, ERBB2, TXK, MUTYH (TESK2), SRMS (LOC119865729), PDGFRB, TNK1, HCK, BLK, IGF1R, STYK1, EGFR, PTK6)
- Receptor tyrosine kinases (PDGFRA, FGR, TNK2, MET, KDR, FLT1, ERBB2, TXK, MUTYH (TESK2), SRMS (LOC119865729), PDGFRB, TNK1, HCK, BLK, IGF1R, STYK1, EGFR, PTK6) -> PTK2 {P at Tyr397, P at Tyr861, P at Tyr925}
- Receptor tyrosine kinases (PDGFRA, FGR, TNK2, MET, KDR, FLT1, ERBB2, TXK, MUTYH (TESK2), SRMS (LOC119865729), PDGFRB, TNK1, HCK, BLK, IGF1R, STYK1, EGFR, PTK6) -> (SHC3 {P}, SHC1 {P}, SHC2 {P}, SHC4 {P})
- RAP1A -> MAPK9 {P}

Also drawn, without a connecting line: VASP

Genes and proteins (197): MYL5, MYL11, PDGFRA, CAPN2, RAC1, LAMA1, COL1A1, MAPK3, VTN, HGF, SHC3, THBS3, PIK3R1, FGR, BRAF, ITGB6, ITGA10, COL4A4, THBS1, ILK, CCND2, THBS4, LAMA2, TNR, ITGB8, ROCK1, ITGA6, FYN, PPP1R12A, TNK2, VAV1, ELK1, PDGFD, VEGFA, MET, KDR, CRK, CTNNB1, ITGA2, RELN, ITGA5, MAPK8, PAK3, PARVB, ZYX, IBSP, SPP1, COL6A2, PTK2, JUN, PAK6, ITGAV, ITGB1, LAMA5, ITGA4, RAF1, BUB1B, ITGA2B, MAP2K1, LAMB1, VEGFD, FLT1, PDPK1, ERBB2, EGF, CAV1, MYLK, CAV3, MAPK1, CHAD, BCL2, COMP, EMP2, TNC, LAMC3, CRKL, SHC1, LAMB2, LOC100856339, LOC403934, RAP1B, PTEN, LAMA3, ACTB, GRB2, ITGA9, COL4A2, PAK4, CCND1, TXK, RAC3, TESK2, LOC119865729, COL1A2, MAPK9, ITGA8, VEGFB, AKT2, COL5A3, PDGFRB, VASP, SOS1, LAMA4, ARHGAP5, COL2A1, LAMB3, RAP1A, TNK1, COL5A2, DOCK1, ITGB7, COL4A6, XIAP, PIK3R2, THBS2, HCK, IGF1, FLNA, GSK3B, BLK, LAMC1, FN1, LAMC2, PGF, ITGA3, PIK3CA, TNN, BIRC3, CCND3, BIRC2, AKT1, TNXB, PAK1, PXN, PIP5K1C, BAD, ITGA1, IGF1R, ACTN4, SRC, HRAS, ITGA7, PDGFA, BCAR1, VCL, CAV2, PIK3CB, ITGB5, AKT3, STYK1, TLN1, ROCK2, RAC2, PIK3CD, PDGFC, VWF, ITGA11, ITGB4, RAPGEF1, ITGB3, EGFR, VEGFC, PAK2, DIAPH1, RHOA, RASGRF1, MYLK2, PDGFB, COL4A1, SHC2, SHC4, PRKCA, PRKCB, PRKCG, ARHGAP35, PPP1R12B, PPP1R12C, PPP1CA, PPP1CB, PPP1CC, MYL7, MYL10, MYL12A, MYL12B, MYL2, MYL9, MYLK3, MYLK4, ACTN1, PARVA, PARVG, FLNB, FLNC, TLN2, MAPK10, VAV2, VAV3

Metabolites: PIP3, PIP2

Linked pathways: Cell motility; Cell cycle; PI3K-Akt signaling pathway; Wnt signaling pathway; Phosphatidylinositol signaling; Regulation of actin cytoskeleton
Diagram labels: Extracellular matrix - receptor interactions; Actin polymerization; Filopodia / lamellipodia formation; Cell proliferation; Cytokine-cytokine receptor interactions; Nucleus
Notes on components:
- MAPK3 {P at Thr202, P at Tyr204}: MAPK4; mitogen-activated protein kinase 4 [EC:2.7.1.-]
- SHC3 {P}: SHC3; neuronal Sh
- ILK: ILK; integrin-linked kinase [EC:2.7.1.-]
- FYN: FYN; FYN oncogene related to SRC FGR YES [EC:2.7.1.112]
- PTK2 {P at Tyr397, P at Tyr861, P at Tyr925}: PTK2; PTK2 protein tyrosine kinase 2 [EC:2.7.1.112
- RAF1 {P at Thr491, P at Ser338}: RAF1; v-raf-1 murine leukemia viral oncogene homolog 1 [EC:2.7.1.-]
- MAP2K1 {P at Ser298, P at Ser222, P at Ser218}: MAP2K1; mitogen-activated protein kinase kinase 1 [EC:2.7.1.-]
- CAV1: CAV1; caveolin 1 caveolae protein 22kD
- CAV3: CAV3; caveolin 3
- MAPK1 {P at Thr185, P at Ser246, P at Tyr187, P at Ser248}: MAPK1; mitogen-activated protein kinase 1 [EC:2.7.1.-]
- SHC1 {P}: SHC1; SHC (Src homology 2 domain containing) transforming protein 1
- RAP1B: RAP1B; RAP1B member of RAS oncogene family
- GRB2: GRB2; growth factor receptor-bound protein 2
- VASP: VASP; vasodilator-stimulated phosphoprotein
- SOS1: SOS1; son of sevenless homolog 1 (Drosophila)
- RAP1A: RAP1A; RAP1A member of RAS oncogene family
- DOCK1: DOCK1; dedicator of cyto-kinesis
- SRC {P at Tyr419}: SRC; v-src sarcoma (Schmidt-Ruppin A-2) viral oncogene homolog (avian) [EC:2.7.1.112]
- VCL: VCL; vinculin
- CAV2: CAV2; caveolin 2
- SHC2 {P}: SHC1; SHC (Src homology 2 domain containing) transforming protein 1
- SHC4 {P}: SHC1; SHC (Src homology 2 domain containing) transforming protein 1
- PRKCA: SRC; v-src sarcoma (Schmidt-Ruppin A-2) viral oncogene homolog (avian) [EC:2.7.1.112]
- PRKCB: SRC; v-src sarcoma (Schmidt-Ruppin A-2) viral oncogene homolog (avian) [EC:2.7.1.112]
- PRKCG: SRC; v-src sarcoma (Schmidt-Ruppin A-2) viral oncogene homolog (avian) [EC:2.7.1.112]
References:
- Stupack DG et al. (2002) Get a ligand, get a life: integrins, signaling and cell survival. J Cell Sci. PMID 12235283
- Oloumi A et al. (2004) Regulation of E-cadherin expression and beta-catenin/Tcf transcriptional activity by the integrin-linked kinase. Biochim Biophys Acta. PMID 15053919
- Berman AE et al. (2003) Integrins: structure and signaling. Biochemistry (Mosc). PMID 14756624
- Schlaepfer DD et al. (2004) Multiple connections link FAK to cell motility and invasion. Curr Opin Genet Dev. PMID 15108811
- Parsons JT (2003) Focal adhesion kinase: the first ten years. J Cell Sci. PMID 12640026
- Petit V et al. (2000) Focal adhesions: structure and dynamics. Biol Cell. PMID 11229600
- Vanhaesebroeck B et al. (2000) The PI3K-PDK1 connection: more than just a road to PKB. Biochem J. PMID 10698680
- Guo W et al. (2004) Integrin signalling during tumour progression. Nat Rev Mol Cell Biol. PMID 15459662
- Schmitz AA et al. (2000) Rho GTPases: signaling, migration, and invasion. Exp Cell Res. PMID 11082269
- Danen EH et al. (2001) Fibronectin, integrins, and growth control. J Cell Physiol. PMID 11573199
- Nicholson KM et al. (2002) The protein kinase B/Akt signalling pathway in human malignancy. Cell Signal. PMID 11882383
- Lee JW et al. (2004) Mitogenic signal transduction by integrin- and growth factor receptor-mediated pathways. Mol Cells. PMID 15179030
- Hlobilkovأƒآ، A et al. (2003) The mechanism of action of the tumour suppressor gene PTEN. Biomed Pap Med Fac Univ Palacky Olomouc Czech Repub. PMID 15034601
- Turner CE (2000) Paxillin and focal adhesion signalling. Nat Cell Biol. PMID 11146675
- Burridge K et al. (2004) Rho and Rac take center stage. Cell. PMID 14744429
- Comoglio PM et al. (2003) Interactions between growth factor receptors and adhesion molecules: breaking the rules. Curr Opin Cell Biol. PMID 14519391
- Mitra SK et al. (2005) Focal adhesion kinase: in command and control of cell motility. Nat Rev Mol Cell Biol. PMID 15688067